Cell cycle organisation > DNA replication > elongation > single-stranded-DNA binding RPA complex > component RPA1
Oryza sativa Kitaake, MapMan bin assignment (PLAZA 5.0)

Identifier: 13.2.3.5.1
Parent bin: Cell cycle organisation > DNA replication > elongation > single-stranded-DNA binding RPA complex

Genes assigned to this bin (3):
- OsKitaake02g353900
- OsKitaake03g088100
- OsKitaake05g009000
